One subsystem of Gut microbiome atlas model msp_1438, a genome-scale metabolic model of unclassified Ruminococcaceae (metagenomic species pangenome msp_1438): 13 reactions.
The model file names no subsystems; reactions are grouped by the subsystem or pathway that their identifiers have in BiGG, VMH, KEGG or MetaCyc, so a group may be only a fragment of its pathway.

- H2O + TRHL → 2 D-Glucose in the cytosol. alpha,alpha-Trehalose glucohydrolase (EC 3.2.1.28), no gene assigned.
- Maltose + Amylotriose ⇌ D-Glucose + Maltotetraose in the cytosol. Amylomaltase (maltotriose) (EC 2.4.1.25), no gene assigned.
- Maltose + Maltotetraose ⇌ D-Glucose + Maltopentaose in the cytosol. Amylomaltase (maltotetraose) (EC 2.4.1.25), no gene assigned.
- Maltose + Maltopentaose ⇌ D-Glucose + Maltohexaose in the cytosol. Amylomaltase (maltopentaose) (EC 2.4.1.25), no gene assigned.
- H2O + CELB → 2 beta-D-Glucose in the cytosol. beta-D-Glucoside glucohydrolase (EC 3.2.1.21), no gene assigned.
- H2O + CELB → 2 D-Glucose in the cytosol. 1,4-beta-D-Glucan glucohydrolase (EC 3.2.1.74, 3.2.1.21), no gene assigned.
- beta-D-Glucose 1-phosphate ⇌ beta-D-Glucose 6-phosphate in the cytosol. beta-D-Glucose 1-phosphate 1,6-phosphomutase (EC 5.4.2.6), no gene assigned.
- Phosphate + H+ + Starch ⇌ Glucose-1-phosphate + Amylose in the cytosol. 1,4-alpha-D-Glucan:orthophosphate alpha-D-glucosyltransferase (EC 2.4.1.1), no gene assigned.
- ATP + Glucose-1-phosphate ⇌ PPi + ADPglucose in the cytosol. ATP:alpha-D-glucose-1-phosphate adenyltransferase (EC 2.7.7.27), no gene assigned.
- H2O + Cyclomaltodextrin → Maltodextrin in the cytosol. Cyclomaltodextrin dextrin-hydrolase (decyclizing) (EC 3.2.1.54), no gene assigned.
- H2O + D-Glucoside → D-Glucose + ROH in the cytosol. D-Glucoside glucohydrolase (EC 3.2.1.21), no gene assigned.
- Starch → 4 D-Glucose + Maltose in the cytosol. 1,4-alpha-D-Glucan maltohydrolase (EC 3.2.1.2), no gene assigned.
- H2O + Maltose → 2 D-Glucose in the cytosol. alpha-D-Glucoside glucohydrolase (EC 3.2.1.20), no gene assigned.

Subsystem: Starch and sucrose metabolism